Complex: Predicted complex FSAF1-RP9
Organism: Homo sapiens
Complex Portal accession: CPX-11708

Components:
1. FSAF1 (40S small subunit processome assembly factor 1, UniProt Q8NDD1)
2. RP9 (Retinitis pigmentosa 9 protein, UniProt Q8TA86)

hu.MAP: huMAP3_01238.1
Evidence: machine learning method evidence used in automatic assertion (ECO:0008004)